Methylglyoxal degradation in Corchorus olitorius

Class: Secondary metabolite metabolism. Proteins placed by automatic annotation (unreviewed entries).

Sub-pathway: (R)-lactate from methylglyoxal
Step 1 of 2: lactoylglutathione lyase (EC 4.4.1.5). Genes: COLO4_34799 (A0A1R3GJF1), COLO4_31789 (A0A1R3H3J9), COLO4_18658 (A0A1R3J888), COLO4_11061 (A0A1R3K5U8)
  (R)-S-lactoylglutathione = methylglyoxal + glutathione [RHEA:19069]

Not placed at a step:
Other members. Genes: COLO4_09678 (A0A1R3KBB7)
